# ENO4
Organism: Homo sapiens
Evidence: text mining, prediction, high-throughput screens or automatic expansion of pathway diagrams; not curated as such by hand
Identifier: A6NNW6
Protein name: Enolase 4

Text-mined or predicted regulation:
1. Transcription factors without a cited paper, each regulates transcription of ENO4: CTCF, FOXA1, GATA3, SOX2, TFAP2C [PAZAR, DoRothEA confidence D]